Phenylacetate degradation in Bradyrhizobium betae

Class: Aromatic compound metabolism. Proteins placed by automatic annotation (unreviewed entries).

Member: phenylacetate--CoA ligase (EC 6.2.1.30). Genes: B5V03_08035 (A0A4Q1VD45)
  2-phenylacetate + ATP + CoA = phenylacetyl-CoA + AMP + diphosphate [RHEA:20956]
